Riboflavin biosynthesis in Epilithonimonas mollis

Class: Cofactor biosynthesis. Proteins placed by automatic annotation (unreviewed entries).

Sub-pathway: 2-hydroxy-3-oxobutyl phosphate from D-ribulose 5-phosphate
Step 1 of 1: 3,4-dihydroxy-2-butanone-4-phosphate synthase (EC 4.1.99.12). Genes: ribB (SAMN05444371_2110, A0A1M6RW65)
  D-ribulose 5-phosphate = (2S)-2-hydroxy-3-oxobutyl phosphate + formate + H(+) [RHEA:18457]

Sub-pathway: 5-amino-6-(D-ribitylamino)uracil from GTP
Step 1 of 4: GTP cyclohydrolase II (EC 3.5.4.25). Genes: ribA (SAMN05444371_2095, A0A1M6RVC6)
  GTP + 4 H2O = 2,5-diamino-6-hydroxy-4-(5-phosphoribosylamino)-pyrimidine + formate + 2 phosphate + 3 H(+) [RHEA:23704]
Step 2 of 4: diaminohydroxyphosphoribosylaminopyrimidine deaminase (EC 3.5.4.26); 5-amino-6-(5-phosphoribosylamino)uracil reductase (EC 1.1.1.193). Genes: SAMN05444371_0596 (A0A1M6NRI9)
  2,5-diamino-6-hydroxy-4-(5-phosphoribosylamino)-pyrimidine + H2O + H(+) = 5-amino-6-(5-phospho-D-ribosylamino)uracil + NH4(+) [RHEA:21868]
  5-amino-6-(5-phospho-D-ribitylamino)uracil + NADP(+) = 5-amino-6-(5-phospho-D-ribosylamino)uracil + NADPH + H(+) [RHEA:17845]

Sub-pathway: riboflavin from 2-hydroxy-3-oxobutyl phosphate and 5-amino-6-(D-ribitylamino)uracil
Step 1 of 2: 6,7-dimethyl-8-ribityllumazine synthase (EC 2.5.1.78). Genes: ribH (SAMN05444371_1906, A0A1M6RHH9)
  (2S)-2-hydroxy-3-oxobutyl phosphate + 5-amino-6-(D-ribitylamino)uracil = 6,7-dimethyl-8-(1-D-ribityl)lumazine + phosphate + 2 H2O + H(+) [RHEA:26152]
